D-alanine biosynthesis in Halopolyspora algeriensis

Class: Amino-acid biosynthesis. Proteins placed by automatic annotation (unreviewed entries).

Sub-pathway: D-alanine from L-alanine
Step 1 of 1: alanine racemase (EC 5.1.1.1). Genes: DFQ14_10160 (A0A368W0H4)
  L-alanine = D-alanine [RHEA:20249]
